Organism: Lotus japonicus
Source: MapMan bin assignment (PLAZA 5.0)

TRNA pseudouridine synthase (8):
Lj4g0001613, Lj4g0015297, Lj4g0015836, Lj5g0012902, Lj6g0019688, Lj6g0023928, LjContig00141g0000315, LjContig00141g0002443

TRNA pseudouridine synthase (1):
Lj2g0015195

TRNA pseudouridine synthase (1):
Lj1g0027742

Dual-specificity tRNA/rRNA pseudouridine synthase (6):
Lj5g0012217, Lj5g0025337, Lj1g0017386, Lj5g0007063, Lj1g0017194, Lj1g0013380

TRNA pseudouridine synthase (1):
Lj5g0011422

MapMan bin: RNA processing > RNA modification > pseudouridylation
Identifier: 16.5.3
Parent bin: RNA processing > RNA modification
Child terms with annotated genes: RNA processing > RNA modification > pseudouridylation > tRNA pseudouridine synthase (TruA) (8); RNA processing > RNA modification > pseudouridylation > tRNA pseudouridine synthase (TruB) (1); RNA processing > RNA modification > pseudouridylation > tRNA pseudouridine synthase (TruD) (1); RNA processing > RNA modification > pseudouridylation > dual-specificity tRNA/rRNA pseudouridine synthase (RluA) (6); RNA processing > RNA modification > pseudouridylation > tRNA pseudouridine synthase (Pus10) (1)
